Pathway: Chloroalkane and chloroalkene degradation - Kosakonia oryzendophytica
KEGG pathway koo00625
Organism: Kosakonia oryzendophytica (Prokaryotes > Bacteria > Enterobacteria > Kosakonia)
The steps and any description are KEGG's general ones. This genome's genes are matched to them by orthology.
Only part of this genome's gene assignments is listed here.
Class: Metabolism > Xenobiotics biodegradation and metabolism

Reactions
- trans-3-Chloro-2-propene-1-ol => trans-3-Chloroallyl aldehyde. trans-3-Chloro-2-propene-1-ol + NAD+ <=> trans-3-Chloroallyl aldehyde + NADH + H+ (R05233, EC 1.1.1.1). Catalysed by S-(hydroxymethyl)glutathione dehydrogenase / alcohol dehydrogenase: O9K67_12000; acetaldehyde dehydrogenase / alcohol dehydrogenase: adhE (O9K67_11465); alcohol dehydrogenase, propanol-preferring: adhP (O9K67_10970).
- cis-3-Chloro-2-propene-1-ol => cis-3-Chloroallyl aldehyde. cis-3-Chloro-2-propene-1-ol + NAD+ <=> cis-3-Chloroallyl aldehyde + NADH + H+ (R05234, EC 1.1.1.1). Catalysed by S-(hydroxymethyl)glutathione dehydrogenase / alcohol dehydrogenase: O9K67_12000; acetaldehyde dehydrogenase / alcohol dehydrogenase: adhE; alcohol dehydrogenase, propanol-preferring: adhP.
- Acetylene => Ethylene. Acetylene + Reduced ferredoxin + 2 H+ + ATP + H2O <=> Ethylene + Oxidized ferredoxin + ADP + Orthophosphate (R05496, EC 1.18.6.1). Catalysed by nitrogenase molybdenum-iron protein alpha chain: nifD (O9K67_12970); nitrogenase iron protein NifH: nifH (O9K67_12965); nitrogenase molybdenum-iron protein beta chain: nifK (O9K67_12975).
